One subsystem of AGORA2 Lysinibacillus sphaericus OT4b49, a genome-scale metabolic model of Lysinibacillus sphaericus OT4b49, version 2.01: 20 reactions and 12 genes.
Reactions are grouped by the subsystem they have in other AGORA2 strains.

reaction | equation | compartment | EC | gene rule | PMID
Cytosine Deaminase | cytosine + Water + proton -> Ammonium + uracil | cytoplasm | 3.5.4.1 | Lysinibacillus_sphaericus_OT4b49__.RAST.CDS.2998 or Lysinibacillus_sphaericus_OT4b49__.RAST.CDS.2997 | -
Pyrimidine-Nucleoside Phosphorylase (Uracil) | hydrogenphosphate + Uridine <-> alpha-D-Ribose 1-phosphate + uracil | cytoplasm | 2.4.2.2, 2.4.2.3 | Lysinibacillus_sphaericus_OT4b49__.RAST.CDS.572 | -
pyrimidine nucleoside phosphorylase cytosine | cytosine + alpha-D-Ribose 1-phosphate <-> Cytidine + hydrogenphosphate | cytoplasm | 2.4.2.2 | Lysinibacillus_sphaericus_OT4b49__.RAST.CDS.572 | -
Cytidine Deaminase | Cytidine + Water + proton -> Ammonium + Uridine | cytoplasm | 3.5.4.5 | Lysinibacillus_sphaericus_OT4b49__.RAST.CDS.2551 | -
Dihydropyrimidinase (5, 6-Dihydrouracil) | 5,6-dihydrouracil + Water -> N-carbamoyl-beta-alaninate + proton | cytoplasm | 3.5.2.2 | Lysinibacillus_sphaericus_OT4b49__.RAST.CDS.866 | -
B-Ureidopropionase | N-carbamoyl-beta-alaninate + Water + 2 proton -> beta-alanine + Carbon dioxide + Ammonium | cytoplasm | 3.5.1.6 | Lysinibacillus_sphaericus_OT4b49__.RAST.CDS.865 | -
Dihydropyrimidinase (Dihydrothymine) | 5,6-dihydrothymine + Water -> 3-Ureidoisobutyrate + proton | cytoplasm | 3.5.2.2 | Lysinibacillus_sphaericus_OT4b49__.RAST.CDS.866 | -
Beta-Ureidopropionase (D-3-Amino-Isobutanoate Forming) | 3-Ureidoisobutyrate + Water + 2 proton -> D-3-Amino-isobutanoate + Carbon dioxide + Ammonium | cytoplasm | - | Lysinibacillus_sphaericus_OT4b49__.RAST.CDS.865 | -
Dihydrothymin Dehydrogenase (NADP) | 5,6-dihydrothymine + Nicotinamide adenine dinucleotide phosphate <-> proton + Nicotinamide adenine dinucleotide phosphate - reduced + Thymine | cytoplasm | 1.3.1.2 | Lysinibacillus_sphaericus_OT4b49__.RAST.CDS.868 | -
dihydrouracil dehydrogenase (NADP) irreversible | 5,6-dihydrouracil + Nicotinamide adenine dinucleotide phosphate -> proton + Nicotinamide adenine dinucleotide phosphate - reduced + uracil | cytoplasm | - | Lysinibacillus_sphaericus_OT4b49__.RAST.CDS.868 | -
DUTP Diphosphatase | dUTP + Water -> dUMP + proton + Diphosphate | cytoplasm | 3.6.1.-, 3.6.1.23, 3.6.1.9 | Lysinibacillus_sphaericus_OT4b49__.RAST.CDS.711 | -
DCMP Deaminase | dCMP + Water + proton <-> dUMP + Ammonium | cytoplasm | 3.5.4.12 | Lysinibacillus_sphaericus_OT4b49__.RAST.CDS.2622 | -
5-Nucleotidase (dUMP) | dUMP + Water -> Deoxyuridine + hydrogenphosphate | cytoplasm | 3.1.3.5, 3.1.3.89 | Lysinibacillus_sphaericus_OT4b49__.RAST.CDS.1883 or Lysinibacillus_sphaericus_OT4b49__.RAST.CDS.849 | -
5-Methylcytosine aminohydrolase | 5-Methylcytosine + Water + proton -> Ammonium + Thymine | cytoplasm | 3.5.4.1 | Lysinibacillus_sphaericus_OT4b49__.RAST.CDS.2997 or Lysinibacillus_sphaericus_OT4b49__.RAST.CDS.2998 | -
5-Nucleotidase (UMP) | Water + UMP -> hydrogenphosphate + Uridine | cytoplasm | 3.1.3.5 | Lysinibacillus_sphaericus_OT4b49__.RAST.CDS.849 or Lysinibacillus_sphaericus_OT4b49__.RAST.CDS.1883 | -
5-Nucleotidase (CMP) | CMP + Water -> Cytidine + hydrogenphosphate | cytoplasm | 3.1.3.5, 3.1.3.91 | Lysinibacillus_sphaericus_OT4b49__.RAST.CDS.849 or Lysinibacillus_sphaericus_OT4b49__.RAST.CDS.1883 | -
5-Nucleotidase (dTMP) | dTMP + Water -> hydrogenphosphate + Thymidine | cytoplasm | 3.1.3.35, 3.1.3.5, 3.1.3.89 | Lysinibacillus_sphaericus_OT4b49__.RAST.CDS.849 or Lysinibacillus_sphaericus_OT4b49__.RAST.CDS.1883 | -
Deoxycytidine Deaminase | Deoxycytidine + Water + proton -> Deoxyuridine + Ammonium | cytoplasm | 3.5.4.5 | Lysinibacillus_sphaericus_OT4b49__.RAST.CDS.2551 | -
5-Nucleotidase (dCMP) | dCMP + Water -> Deoxycytidine + hydrogenphosphate | cytoplasm | 3.1.3.5, 3.1.3.89 | Lysinibacillus_sphaericus_OT4b49__.RAST.CDS.849 or Lysinibacillus_sphaericus_OT4b49__.RAST.CDS.1883 | -
ATP:Deoxycitidine 5-Phosphotransferase | ATP + Deoxycytidine -> ADP + dCMP + proton | cytoplasm | 2.7.1.74 | Lysinibacillus_sphaericus_OT4b49__.RAST.CDS.4085 | -

Genes: Lysinibacillus_sphaericus_OT4b49__.RAST.CDS.865, Lysinibacillus_sphaericus_OT4b49__.RAST.CDS.2998, Lysinibacillus_sphaericus_OT4b49__.RAST.CDS.2997, Lysinibacillus_sphaericus_OT4b49__.RAST.CDS.2551, Lysinibacillus_sphaericus_OT4b49__.RAST.CDS.2622, Lysinibacillus_sphaericus_OT4b49__.RAST.CDS.866, Lysinibacillus_sphaericus_OT4b49__.RAST.CDS.868, Lysinibacillus_sphaericus_OT4b49__.RAST.CDS.711, Lysinibacillus_sphaericus_OT4b49__.RAST.CDS.1883, Lysinibacillus_sphaericus_OT4b49__.RAST.CDS.849, Lysinibacillus_sphaericus_OT4b49__.RAST.CDS.572, Lysinibacillus_sphaericus_OT4b49__.RAST.CDS.4085

Subsystem: Pyrimidine catabolism